Organism: Paroceanicella profunda D4M1, genome GCF_005887635.2 (Alphaproteobacteria); 9 of 10 orthologous groups of one pathway present.

- ThrA, Homoserine dehydrogenase (COG0460; EC 1.1.1.3): FDP22_RS07805 (WP_138572250.1, 432 aa)
  (1) L-homoserine + NAD(+) = L-aspartate 4-semialdehyde + NADH + H(+). (2) L-homoserine + NADP(+) = L-aspartate 4-semialdehyde + NADPH + H(+)
- MetA, Homoserine O-succinyltransferase (COG1897; EC 2.3.1.46): FDP22_RS14340 (WP_138574710.1, 303 aa)
  L-homoserine + succinyl-CoA = O-succinyl-L-homoserine + CoA
- MetC, Cystathionine gamma-synthase (COG0626; EC 2.5.1.48): FDP22_RS02590 (WP_138576467.1, 369 aa), FDP22_RS14010 (WP_138574590.1, 396 aa)
  O-succinyl-L-homoserine + L-cysteine = L,L-cystathionine + succinate + H(+)
- MET2, Homoserine O-acetyltransferase (COG2021; EC 2.3.1.31): FDP22_RS20400 (WP_138578128.1, 343 aa)
  L-homoserine + acetyl-CoA = O-acetyl-L-homoserine + CoA
- MET17, O-acetylhomoserine sulfhydrylase (COG2873; EC 2.5.1.49): FDP22_RS20190 (WP_138578034.1, 431 aa)
  O-acetyl-L-homoserine + methanethiol = L-methionine + acetate + H(+)
- MetE, Methionine synthase II (cobalamin-independent) (COG0620; EC 2.1.1.14): FDP22_RS01130 (WP_138578731.1, 373 aa), FDP22_RS07990 (WP_138572222.1, 767 aa)
  5-methyltetrahydropteroyltri-L-glutamate + L-homocysteine = tetrahydropteroyltri-L-glutamate + L-methionine
- MetH1, Methionine synthase I (cobalamin-dependent), methyltransferase domain (COG0646; EC 2.1.1.13): FDP22_RS12925 (WP_138574225.1, 335 aa)
  (6S)-5-methyl-5,6,7,8-tetrahydrofolate + L-homocysteine = (6S)-5,6,7,8-tetrahydrofolate + L-methionine
- MetH2, Methionine synthase I, cobalamin-binding domain (COG1410; EC 2.1.1.13): FDP22_RS14445 (WP_138574748.1, 309 aa)
  (6S)-5-methyl-5,6,7,8-tetrahydrofolate + L-homocysteine = (6S)-5,6,7,8-tetrahydrofolate + L-methionine
- MetK, S-adenosylmethionine synthetase (COG0192; EC 2.5.1.6): FDP22_RS07160 (WP_138572362.1, 388 aa)
  L-methionine + ATP + H2O = S-adenosyl-L-methionine + phosphate + diphosphate
Not found in this genome: MetK2 (COG1812)

Pathway or system: Methionine biosynthesis.
